1,6-anhydro-N-acetylmuramate degradation in Nitrosomonas eutropha C91

Class: Amino-sugar metabolism. Proteins placed by automatic annotation (unreviewed entries).

Member: anhydro-N-acetylmuramic acid kinase (EC 2.7.1.170). Genes: anmK (Neut_1543, Q0AFU5)
  1,6-anhydro-N-acetyl-beta-muramate + ATP + H2O = N-acetyl-D-muramate 6-phosphate + ADP + H(+) [RHEA:24952]
